EMBL GEMs Lactobacillus crustorum MN047: Membrane Lipid Metabolism
Organism: Lactobacillus crustorum MN047
25 reactions and 2 genes.
The model file names no subsystems; reactions are grouped by the subsystem or pathway that their identifiers have in BiGG, VMH, KEGG or MetaCyc, so a group may be only a fragment of its pathway.

1. Acetyl-CoA C-acyltransferase (decanoyl-CoA) (r), EC 2.3.1.9
   3-Oxododecanoyl-CoA + Coenzyme A -> Acetyl-CoA + Decanoyl-CoA (n-C10:0CoA)  (cytosol)
   Genes: WP_075887957.1

2. Acetyl-CoA C-acetyltransferase, EC 2.3.1.9
   2 Acetyl-CoA <-> Acetoacetyl-CoA + Coenzyme A  (cytosol)
   Genes: WP_075887957.1

3. Acetyl-CoA C-acyltransferase (butanoyl-CoA) (r), EC 2.3.1.9
   Acetyl-CoA + Butanoyl-CoA <-> 3-Oxohexanoyl-CoA + Coenzyme A  (cytosol)
   Genes: WP_075887957.1

4. Acetyl-CoA C-acyltransferase (hexanoyl-CoA) (r), EC 2.3.1.9
   Acetyl-CoA + Hexanoyl-CoA (n-C6:0CoA) <-> 3-Oxooctanoyl-CoA + Coenzyme A  (cytosol)
   Genes: WP_075887957.1

5. Acetyl-CoA C-acyltransferase (octanoyl-CoA) (r), EC 2.3.1.9
   Acetyl-CoA + Octanoyl-CoA (n-C8:0CoA) <-> 3-Oxodecanoyl-CoA + Coenzyme A  (cytosol)
   Genes: WP_075887957.1

6. Acetyl-CoA C-acyltransferase (dodecanoyl-CoA) (r), EC 2.3.1.9
   Acetyl-CoA + Dodecanoyl-CoA (n-C12:0CoA) <-> 3-Oxotetradecanoyl-CoA + Coenzyme A  (cytosol)
   Genes: WP_075887957.1

7. Acetyl-CoA C-acyltransferase (tetradecanoyl-CoA) (r), EC 2.3.1.9
   Acetyl-CoA + Tetradecanoyl-CoA (n-C14:0CoA) <-> 3-Oxohexadecanoyl-CoA + Coenzyme A  (cytosol)
   Genes: WP_075887957.1

8. 3-hydroxyacyl-CoA dehydrogenase (3-oxohexadecanoyl-CoA), EC 1.1.1.35
   3-Oxohexadecanoyl-CoA + H+ + Nicotinamide adenine dinucleotide - reduced <-> (S)-3-Hydroxyhexadecanoyl-CoA + Nicotinamide adenine dinucleotide  (cytosol)

9. 3-hydroxyacyl-CoA dehydratase (3-hydroxyhexadecanoyl-CoA), EC 4.2.1.74
   (S)-3-Hydroxyhexadecanoyl-CoA <-> H2O + Trans-Hexadec-2-enoyl-CoA  (cytosol)
   Genes: WP_057867392.1

10. 3-cis-2-trans-enoyl-CoA isomerase, EC 5.3.3.8
   Hexadecenoyl-CoA (n-C16:1CoA) <-> Trans-Hexadec-2-enoyl-CoA  (cytosol)
   Genes: WP_057867392.1

11. Acetyl-CoA acyltransferase (hexadecanoyl-CoA), (r)
   3-Oxooctadecanoyl-CoA + Coenzyme A <-> Acetyl-CoA + Palmitoyl-CoA (n-C16:0CoA)  (cytosol)
   Genes: WP_075887957.1

12. Acetyl-CoA carboxylase, EC 6.4.1.2
   Acetyl-CoA + ATP + Bicarbonate -> ADP + H+ + Malonyl-CoA + Phosphate  (cytosol)

13. Acyl-CoA dehydrogenase (octanoyl-CoA), EC 1.3.99.3
   Flavin adenine dinucleotide oxidized + Octanoyl-CoA (n-C8:0CoA) <-> Flavin adenine dinucleotide reduced + Trans-Oct-2-enoyl-CoA  (cytosol)

14. 3-hydroxyacyl-CoA dehydratase (3-hydroxyoctanoyl-CoA), EC 4.2.1.74
   (S)-3-Hydroxyoctanoyl-CoA <-> H2O + Trans-Oct-2-enoyl-CoA  (cytosol)
   Genes: WP_057867392.1

15. Acyl-CoA dehydrogenase (dodecanoyl-CoA), EC 1.3.99.3
   Dodecanoyl-CoA (n-C12:0CoA) + Flavin adenine dinucleotide oxidized -> Trans-Dodec-2-enoyl-CoA + Flavin adenine dinucleotide reduced  (cytosol)

16. 3-hydroxyacyl-CoA dehydratase (3-hydroxydodecanoyl-CoA), EC 4.2.1.74
   (S)-3-Hydroxydodecanoyl-CoA <-> Trans-Dodec-2-enoyl-CoA + H2O  (cytosol)
   Genes: WP_057867392.1

17. 3-cis-2-trans-enoyl-CoA isomerase, EC 5.3.3.8
   Tetradecenoyl-CoA (n-C14:1CoA) <-> Trans-Tetradec-2-enoyl-CoA  (cytosol)
   Genes: WP_057867392.1

18. 3-hydroxyacyl-CoA dehydratase (3-hydroxytetradecanoyl-CoA), EC 4.2.1.74
   (S)-3-Hydroxytetradecanoyl-CoA <-> H2O + Trans-Tetradec-2-enoyl-CoA  (cytosol)
   Genes: WP_057867392.1

19. 3-cis-2-trans-enoyl-CoA isomerase, EC 5.3.3.8
   Octadecenoyl-CoA (n-C18:1CoA) <-> Trans-Octadec-2-enoyl-CoA  (cytosol)
   Genes: WP_057867392.1

20. 3-hydroxyacyl-CoA dehydratase (3-hydroxyoctadecanoyl-CoA), EC 4.2.1.134
   (S)-3-Hydroxyoctadecanoyl-CoA <-> H2O + Trans-Octadec-2-enoyl-CoA  (cytosol)
   Genes: WP_057867392.1

21. 3-hydroxyacyl-CoA dehydratase (3-hydroxybutanoyl-CoA), EC 4.2.1.55
   (S)-3-Hydroxybutanoyl-CoA <-> Crotonoyl-CoA + H2O  (cytosol)
   Genes: WP_057867392.1

22. 3-hydroxyacyl-CoA dehydratase (3-hydroxyhexanoyl-CoA), EC 4.2.1.74
   (S)-3-Hydroxyhexanoyl-CoA <-> H2O + Trans-Hex-2-enoyl-CoA  (cytosol)
   Genes: WP_057867392.1

23. 3-hydroxyacyl-CoA dehydratase (3-hydroxydecanoyl-CoA), EC 4.2.1.74
   (S)-3-Hydroxydecanoyl-CoA <-> Trans-Dec-2-enoyl-CoA + H2O  (cytosol)
   Genes: WP_057867392.1

24. 3-hydroxyacyl-CoA dehydrogenase (3-oxododecanoyl-CoA), EC 1.1.1.35
   3-Oxododecanoyl-CoA + H+ + Nicotinamide adenine dinucleotide - reduced <-> (S)-3-Hydroxydodecanoyl-CoA + Nicotinamide adenine dinucleotide  (cytosol)

25. 3-hydroxyacyl-CoA dehydrogenase (3-oxooctadecanoyl-CoA), peroxisomal, EC 1.1.1.35
   3-Oxooctadecanoyl-CoA + H+ + Nicotinamide adenine dinucleotide - reduced <-> (S)-3-Hydroxyoctadecanoyl-CoA + Nicotinamide adenine dinucleotide  (cytosol)